Cationic antimicrobial peptide (CAMP) resistance - Treponema rectale
KEGG pathway trc01503
Organism: Treponema rectale (Prokaryotes > Bacteria > Spirochaetota > Treponema)
Derived from the reference map by orthology, which does not show that the pathway is active here.
Class: Human Diseases > Drug resistance: antimicrobial

Cationic antimicrobial peptides (CAMPs) play an important role in host defense against microbial infection and are key components of the innate immune response. These are found among all classes of life ranging from prokaryotes to humans. In addition to the natural peptides, thousands of synthetic variants have been produced. CAMPs weaken the integrity of the bacterial inner and outer membranes and subsequently kill bacterial cells. On the other hand, bacteria have developed a number of mechanisms against CAMPs. These resistance mechanisms include decreased affinity to CAMPs by substitution of anionic cell surface constituents with cationic molecules; biosynthesis and crosslinking of cell envelope components; external trapping mechanisms that bind or neutralize the CAMPs by direct secretion of proteins, or the release of CAMPs binding molecules from the host cell surface; membrane efflux pumps; and production of peptidases.

## Interactions and regulation (reference wiring, genes placed by orthology)
* DYE49_05685 [acrA]/DYE49_09850 [acrA] binds DYE49_05690 [acrB]/DYE49_09855 [acrB].
* The complex of DYE49_05685 [acrA]/DYE49_09850 [acrA] + DYE49_05690 [acrB]/DYE49_09855 [acrB] binds DYE49_05680 [tolC]/DYE49_09845 [tolC].

## Genes
* DYE49_06715: N-acetylmuramoyl-L-alanine amidase [K01448; EC 3.5.1.28]
* DYE49_08055: Do family serine endopeptidase [K04771; EC 3.4.21.107]
* DYE49_05685: efflux RND transporter periplasmic adaptor subunit [K03585]
* DYE49_09850: efflux RND transporter periplasmic adaptor subunit [K03585]
* DYE49_05690: AcrB/AcrD/AcrF family protein [K18138]
* DYE49_09855: AcrB/AcrD/AcrF family protein [K18138]
* DYE49_05680: TolC family protein [K12340]
* DYE49_09845: TolC family protein [K12340]
